MapMan bin: RNA processing > pre-mRNA splicing > spliceosome-associated non-snRNP MOS4-associated complex (MAC) > core components > component CDC5/MAC1
Species: Eragrostis curvula
Database: MapMan bin assignment (PLAZA 5.0)
Identifier: 16.2.5.1.2
Parent bin: RNA processing > pre-mRNA splicing > spliceosome-associated non-snRNP MOS4-associated complex (MAC) > core components

Genes assigned to this bin (1):
- EJB05_37200
